Pathway: Rheumatoid arthritis - Rhinopithecus bieti (black snub-nosed monkey)
KEGG pathway rbb05323
Organism: Rhinopithecus bieti (black snub-nosed monkey) (Eukaryotes > Animals > Mammals > Primates)
Genes are placed on KEGG's reference pathway by orthology. The organism may not use every step.
Class: Human Diseases > Immune disease

Rheumatoid arthritis (RA) is a chronic autoimmune joint disease where persistent inflammation affects bone remodeling leading to progressive bone destruction. In RA, abnormal activation of the immune system elevates pro-inflammatory cytokines and chemokines levels, which can promote synovial angiogenesis and leukocyte infiltration. The synovium forms a hyperplastic pannus with infiltrated macrophage-like and fibroblast-like synoviocytes and invades joints by secreting proteinases and inducing osteoclast differentiation.

Interactions and regulation (reference wiring, genes placed by orthology):
CD80/CD86 activates CD28 and CTLA4.
VEGFA activates FLT1.
ANGPT1 binds TEK.
ITGAL/ITGB2 binds ICAM1.
TLR2/TLR4 indirectly activates JUN/FOS.
TNFSF11 activates TNFRSF11A.

Genes:
108521151: LOW QUALITY PROTEIN: putative inactive cathepsin L-like protein CTSL3P [K01365; EC 3.4.22.15]
CTSL (108521156): cathepsin L1 [K01365; EC 3.4.22.15]
108543421: cathepsin L1-like [K01365; EC 3.4.22.15]
CTSK (108533261): cathepsin K [K01371; EC 3.4.22.38]
MMP1 (108514074): interstitial collagenase [K01388; EC 3.4.24.7]
MMP3 (108514072): stromelysin-1 [K01394; EC 3.4.24.17]
ATP6V1H (108517399): V-type proton ATPase subunit H isoform X1 [K02144]
ATP6V1A (108519506): V-type proton ATPase catalytic subunit A [K02145; EC 7.1.2.2]
ATP6V0D1 (108515413): V-type proton ATPase subunit d 1 isoform X1 [K02146]
ATP6V0D2 (108523206): V-type proton ATPase subunit d 2 [K02146]
ATP6V1B1 (108524578): V-type proton ATPase subunit B, kidney isoform [K02147]
ATP6V1B2 (108532586): V-type proton ATPase subunit B, brain isoform [K02147]
ATP6V1C2 (108516428): LOW QUALITY PROTEIN: V-type proton ATPase subunit C 2 [K02148]
ATP6V1C1 (108520205): V-type proton ATPase subunit C 1 [K02148]
ATP6V1D (108533713): LOW QUALITY PROTEIN: V-type proton ATPase subunit D [K02149]
ATP6V1E2 (108522482): V-type proton ATPase subunit E 2 [K02150]
ATP6V1E1 (108541724): V-type proton ATPase subunit E 1 [K02150]
ATP6V1F (108544856): V-type proton ATPase subunit F [K02151]
ATP6V1G2 (108520257): V-type proton ATPase subunit G 2 [K02152]
ATP6V1G1 (108532139): V-type proton ATPase subunit G 1 [K02152]
ATP6V1G3 (108545108): V-type proton ATPase subunit G 3 isoform X1 [K02152]
ATP6V0E1 (108520009): V-type proton ATPase subunit e 1 [K02153]
ATP6V0E2 (108539248): V-type proton ATPase subunit e 2 [K02153]
ATP6V0A1 (108518317): V-type proton ATPase 116 kDa subunit a [K02154]
TCIRG1 (108518675): V-type proton ATPase 116 kDa subunit a isoform X1 [K02154]
ATP6V0A4 (108534827): V-type proton ATPase 116 kDa subunit a isoform X1 [K02154]
ATP6V0A2 (108540639): V-type proton ATPase 116 kDa subunit a [K02154]
ATP6V0C (108519445): V-type proton ATPase 16 kDa proteolipid subunit [K02155]
108524797: V-type H+-transporting ATPase 16kDa proteolipid subunit [K02155]
108533491: V-type H+-transporting ATPase 16kDa proteolipid subunit [K02155]
TNF (108520255): tumor necrosis factor isoform X1 [K03156]
LTB (108520253): lymphotoxin-beta isoform X1 [K03157]
ATP6V0B (108535688): V-type proton ATPase 21 kDa proteolipid subunit isoform X1 [K03661]
ATP6AP1 (108518773): V-type proton ATPase subunit S1 [K03662]
FOS (108534930): proto-oncogene c-Fos [K04379]
IL1A (108541808): interleukin-1 alpha [K04383]
JUN (108532921): transcription factor AP-1 [K04448]
IL1B (108541809): interleukin-1 beta [K04519]
IFNG (108532274): LOW QUALITY PROTEIN: interferon gamma [K04687]
FLT1 (108512923): vascular endothelial growth factor receptor 1 isoform X1 [K05096; EC 2.7.10.1]
TEK (108527847): angiopoietin-1 receptor isoform X1 [K05121; EC 2.7.10.1]
TNFRSF11A (108526386): tumor necrosis factor receptor superfamily member 11A [K05147]
PTH (108535511): parathyroid hormone isoform X1 [K05261]
IL6 (108529326): interleukin-6 isoform X1 [K05405]
108524465: C-C motif chemokine 3 [K05408]
CD80 (108541888): T-lymphocyte activation antigen CD80 isoform X1 [K05412]
CD86 (108541474): T-lymphocyte activation antigen CD86 isoform X1 [K05413]
IL11 (108542514): interleukin-11 [K05417]
IL23A (108516020): interleukin-23 subunit alpha [K05426]
CSF2 (108521977): granulocyte-macrophage colony-stimulating factor [K05427]
IL15 (108513231): interleukin-15 isoform X1 [K05433]
VEGFA (108533452): vascular endothelial growth factor A isoform X1 [K05448]
CSF1 (108528053): macrophage colony-stimulating factor 1 [K05453]
ANGPT1 (108537601): angiopoietin-1 isoform X1 [K05465]
TNFSF11 (108514105): tumor necrosis factor ligand superfamily member 11 isoform X1 [K05473]
TNFSF13 (108514316): tumor necrosis factor ligand superfamily member 13 isoform X1 [K05475]
TNFSF13B (108527051): tumor necrosis factor ligand superfamily member 13B [K05476]
IL18 (108536445): interleukin-18 isoform X1 [K05482]
IL17A (108513762): interleukin-17A [K05489]
108513563: C-X-C motif chemokine 1/2/3 [K05505]
108515821: C-X-C motif chemokine 1/2/3 [K05505]
108523516: C-X-C motif chemokine 1/2/3 [K05505]
108539234: C-X-C motif chemokine 1/2/3 [K05505]
108539235: C-X-C motif chemokine 1/2/3 [K05505]
108515811: C-X-C motif chemokine 5/6 [K05506]
108523512: C-X-C motif chemokine 5/6 [K05506]
108524192: C-X-C motif chemokine 5/6 [K05506]
108539231: C-X-C motif chemokine 5/6 [K05506]
108539232: C-X-C motif chemokine 5/6 [K05506]
108539233: C-X-C motif chemokine 5/6 [K05506]
ITGAL (108535405): LOW QUALITY PROTEIN: integrin alpha-L [K05718]
ITGB2 (108539787): LOW QUALITY PROTEIN: integrin beta-2 [K06464]
CD28 (108537220): T-cell-specific surface glycoprotein CD28 isoform X1 [K06470]
ICAM1 (108534474): intercellular adhesion molecule 1 [K06490]
CTLA4 (108537198): cytotoxic T-lymphocyte protein 4 isoform X1 [K06538]
108512973: HLA class II histocompatibility antigen, DM beta chain isoform X1 [K06752]
108512974: HLA class II histocompatibility antigen, DM alpha chain isoform X1 [K06752]
108512982: HLA class II histocompatibility antigen, DO beta chain [K06752]
108512983: HLA class II histocompatibility antigen, DQ beta 1 chain [K06752]
108512984: HLA class II histocompatibility antigen, DQ alpha 1 chain [K06752]
108512985: HLA class II histocompatibility antigen, DO alpha chain isoform X1 [K06752]
108519881: mamu class II histocompatibility antigen, DR alpha chain [K06752]
108519884: HLA class II histocompatibility antigen, DRB1-13 beta chain isoform X1 [K06752]
108519885: HLA class II histocompatibility antigen, DR beta 5 chain [K06752]
108540290: HLA class II histocompatibility antigen, DP beta 1 chain-like [K06752]
108540291: HLA class II histocompatibility antigen, DP beta 1 chain [K06752]
108540294: HLA class II histocompatibility antigen, DP alpha 1 chain [K06752]
108511997: immunoglobulin heavy chain [K06856]
108512001: immunoglobulin heavy chain [K06856]
108519975: immunoglobulin heavy chain [K06856]
108519976: immunoglobulin heavy chain [K06856]
108519983: immunoglobulin heavy chain [K06856]
108519992: immunoglobulin heavy chain [K06856]
108520828: immunoglobulin heavy chain [K06856]
108522153: immunoglobulin heavy chain [K06856]
108524775: immunoglobulin heavy chain [K06856]
CXCL8 (108523449): interleukin-8 [K10030]
CXCL12 (108541957): stromal cell-derived factor 1 isoform X1 [K10031]
TLR2 (108529041): toll-like receptor 2 [K10159]
TLR4 (108530054): toll-like receptor 4 isoform X1 [K10160]
CCL5 (108541464): C-C motif chemokine 5 [K12499]
TGFB1 (108536158): transforming growth factor beta-1 isoform X1 [K13375]
TGFB2 (108528282): transforming growth factor beta-2 isoform X1 [K13376]
TGFB3 (108534939): transforming growth factor beta-3 [K13377]
ACP5 (108527907): tartrate-resistant acid phosphatase type 5 isoform X1 [K14379; EC 3.1.3.2]
CCL2 (108541409): C-C motif chemokine 2 [K14624]
CCL20 (108537778): C-C motif chemokine 20 isoform X1 [K14625]
